Fatty acid biosynthesis - Pseudoalteromonas nigrifaciens
KEGG pathway png00061
Organism: Pseudoalteromonas nigrifaciens (Prokaryotes > Bacteria > other Gammaproteobacteria > Pseudoalteromonas)
Projected from a reference pathway through KEGG orthologs, so not all of it need apply to this organism.
Class: Metabolism > Lipid metabolism

[Fatty acid biosynthesis, elongation (module M00083, complete in this genome)]
1. Acetyl-[acyl-carrier protein] + Malonyl-[acyl-carrier protein] => Acetoacetyl-[acp]. Acetyl-[acyl-carrier protein] + Malonyl-[acyl-carrier protein] <=> Acetoacetyl-[acp] + CO2 + Acyl-carrier protein (R04355, EC 2.3.1.179, 2.3.1.41). Catalysed by 3-oxoacyl-[acyl-carrier-protein] synthase I: fabB (PNIG_a2752), fabB (PNIG_b0558); 3-oxoacyl-[acyl-carrier-protein] synthase II: fabF (PNIG_a2425), fabF (PNIG_b0562).
2. Acetoacetyl-[acp] <=> (3R)-3-Hydroxybutanoyl-[acyl-carrier protein]. (3R)-3-Hydroxybutanoyl-[acyl-carrier protein] + NADP+ <=> Acetoacetyl-[acp] + NADPH + H+ (R04533, EC 1.1.1.100). Catalysed by 3-oxoacyl-[acyl-carrier protein] reductase: PNIG_a1054, fabG (PNIG_a1079), fabG (PNIG_a1938), fabG (PNIG_a2427), fabG (PNIG_a2801), fabG (PNIG_b0561).
3. (3R)-3-Hydroxybutanoyl-[acyl-carrier protein] <=> But-2-enoyl-[acyl-carrier protein]. (3R)-3-Hydroxybutanoyl-[acyl-carrier protein] <=> But-2-enoyl-[acyl-carrier protein] + H2O (R04428, EC 4.2.1.59). Catalysed by 3-hydroxyacyl-[acyl-carrier protein] dehydratase / trans-2-decenoyl-[acyl-carrier protein] isomerase: fabA (PNIG_a1987); 3-hydroxyacyl-[acyl-carrier-protein] dehydratase: fabZ (PNIG_a2683).
4. But-2-enoyl-[acyl-carrier protein] <=> Butyryl-[acp]. Butyryl-[acp] + NAD+ <=> But-2-enoyl-[acyl-carrier protein] + NADH + H+ (R04429, EC 1.3.1.9). Catalysed by enoyl-[acyl-carrier protein] reductase / trans-2-enoyl-CoA reductase (NAD+): fabV (PNIG_a2914).
5. Butyryl-[acp] + Malonyl-[acyl-carrier protein] => 3-Oxohexanoyl-[acp]. Butyryl-[acp] + Malonyl-[acyl-carrier protein] <=> 3-Oxohexanoyl-[acp] + CO2 + Acyl-carrier protein (R04952, EC 2.3.1.179, 2.3.1.41). Catalysed by 3-oxoacyl-[acyl-carrier-protein] synthase I: fabB; 3-oxoacyl-[acyl-carrier-protein] synthase II: fabF.
6. 3-Oxohexanoyl-[acp] <=> (3R)-3-Hydroxyhexanoyl-[acyl-carrier protein]. (3R)-3-Hydroxyhexanoyl-[acyl-carrier protein] + NADP+ <=> 3-Oxohexanoyl-[acp] + NADPH + H+ (R04953, EC 1.1.1.100). Catalysed by 3-oxoacyl-[acyl-carrier protein] reductase: PNIG_a1054, fabG.
7. (3R)-3-Hydroxyhexanoyl-[acyl-carrier protein] <=> trans-Hex-2-enoyl-[acp]. (3R)-3-Hydroxyhexanoyl-[acyl-carrier protein] <=> trans-Hex-2-enoyl-[acp] + H2O (R04954, EC 4.2.1.59). Catalysed by 3-hydroxyacyl-[acyl-carrier protein] dehydratase / trans-2-decenoyl-[acyl-carrier protein] isomerase: fabA; 3-hydroxyacyl-[acyl-carrier-protein] dehydratase: fabZ.
8. trans-Hex-2-enoyl-[acp] <=> Hexanoyl-[acp]. Hexanoyl-[acp] + NAD+ <=> trans-Hex-2-enoyl-[acp] + NADH + H+ (R04955, EC 1.3.1.9). Catalysed by enoyl-[acyl-carrier protein] reductase / trans-2-enoyl-CoA reductase (NAD+): fabV.
9. Hexanoyl-[acp] + Malonyl-[acyl-carrier protein] => 3-Oxooctanoyl-[acp]. Hexanoyl-[acp] + Malonyl-[acyl-carrier protein] <=> 3-Oxooctanoyl-[acp] + CO2 + Acyl-carrier protein (R04957, EC 2.3.1.179, 2.3.1.41). Catalysed by 3-oxoacyl-[acyl-carrier-protein] synthase I: fabB; 3-oxoacyl-[acyl-carrier-protein] synthase II: fabF.
10. 3-Oxooctanoyl-[acp] <=> (3R)-3-Hydroxyoctanoyl-[acyl-carrier protein]. (3R)-3-Hydroxyoctanoyl-[acyl-carrier protein] + NADP+ <=> 3-Oxooctanoyl-[acp] + NADPH + H+ (R04536, EC 1.1.1.100). Catalysed by 3-oxoacyl-[acyl-carrier protein] reductase: PNIG_a1054, fabG.
11. (3R)-3-Hydroxyoctanoyl-[acyl-carrier protein] <=> trans-Oct-2-enoyl-[acp]. (3R)-3-Hydroxyoctanoyl-[acyl-carrier protein] <=> trans-Oct-2-enoyl-[acp] + H2O (R04537, EC 4.2.1.59). Catalysed by 3-hydroxyacyl-[acyl-carrier protein] dehydratase / trans-2-decenoyl-[acyl-carrier protein] isomerase: fabA; 3-hydroxyacyl-[acyl-carrier-protein] dehydratase: fabZ.
12. trans-Oct-2-enoyl-[acp] <=> Octanoyl-[acp]. Octanoyl-[acp] + NAD+ <=> trans-Oct-2-enoyl-[acp] + NADH + H+ (R04958, EC 1.3.1.9). Catalysed by enoyl-[acyl-carrier protein] reductase / trans-2-enoyl-CoA reductase (NAD+): fabV.
13. Octanoyl-[acp] + Malonyl-[acyl-carrier protein] => 3-Oxodecanoyl-[acp]. Octanoyl-[acp] + Malonyl-[acyl-carrier protein] <=> 3-Oxodecanoyl-[acp] + CO2 + Acyl-carrier protein (R04960, EC 2.3.1.179, 2.3.1.41). Catalysed by 3-oxoacyl-[acyl-carrier-protein] synthase I: fabB; 3-oxoacyl-[acyl-carrier-protein] synthase II: fabF.
14. 3-Oxodecanoyl-[acp] <=> (3R)-3-Hydroxydecanoyl-[acyl-carrier protein]. (3R)-3-Hydroxydecanoyl-[acyl-carrier protein] + NADP+ <=> 3-Oxodecanoyl-[acp] + NADPH (R04534, EC 1.1.1.100). Catalysed by 3-oxoacyl-[acyl-carrier protein] reductase: PNIG_a1054, fabG.
15. (3R)-3-Hydroxydecanoyl-[acyl-carrier protein] <=> trans-Dec-2-enoyl-[acp]. (3R)-3-Hydroxydecanoyl-[acyl-carrier protein] <=> trans-Dec-2-enoyl-[acp] + H2O (R04535, EC 4.2.1.59). Catalysed by 3-hydroxyacyl-[acyl-carrier protein] dehydratase / trans-2-decenoyl-[acyl-carrier protein] isomerase: fabA; 3-hydroxyacyl-[acyl-carrier-protein] dehydratase: fabZ.
16. trans-Dec-2-enoyl-[acp] <=> Decanoyl-[acp]. Decanoyl-[acp] + NAD+ <=> trans-Dec-2-enoyl-[acp] + NADH + H+ (R04961, EC 1.3.1.9). Catalysed by enoyl-[acyl-carrier protein] reductase / trans-2-enoyl-CoA reductase (NAD+): fabV.
17. Decanoyl-[acp] + Malonyl-[acyl-carrier protein] => 3-Oxododecanoyl-[acp]. Decanoyl-[acp] + Malonyl-[acyl-carrier protein] <=> 3-Oxododecanoyl-[acp] + CO2 + Acyl-carrier protein (R04963, EC 2.3.1.179, 2.3.1.41). Catalysed by 3-oxoacyl-[acyl-carrier-protein] synthase I: fabB; 3-oxoacyl-[acyl-carrier-protein] synthase II: fabF.
18. 3-Oxododecanoyl-[acp] <=> (3R)-3-Hydroxydodecanoyl-[acyl-carrier protein]. (3R)-3-Hydroxydodecanoyl-[acyl-carrier protein] + NADP+ <=> 3-Oxododecanoyl-[acp] + NADPH + H+ (R04964, EC 1.1.1.100). Catalysed by 3-oxoacyl-[acyl-carrier protein] reductase: PNIG_a1054, fabG.
19. (3R)-3-Hydroxydodecanoyl-[acyl-carrier protein] <=> trans-Dodec-2-enoyl-[acp]. (3R)-3-Hydroxydodecanoyl-[acyl-carrier protein] <=> trans-Dodec-2-enoyl-[acp] + H2O (R04965, EC 4.2.1.59). Catalysed by 3-hydroxyacyl-[acyl-carrier protein] dehydratase / trans-2-decenoyl-[acyl-carrier protein] isomerase: fabA; 3-hydroxyacyl-[acyl-carrier-protein] dehydratase: fabZ.
20. trans-Dodec-2-enoyl-[acp] <=> Dodecanoyl-[acyl-carrier protein]. Dodecanoyl-[acyl-carrier protein] + NAD+ <=> trans-Dodec-2-enoyl-[acp] + NADH + H+ (R04724, EC 1.3.1.9). Catalysed by enoyl-[acyl-carrier protein] reductase / trans-2-enoyl-CoA reductase (NAD+): fabV.
21. Dodecanoyl-[acyl-carrier protein] + Malonyl-[acyl-carrier protein] => 3-Oxotetradecanoyl-[acp]. Dodecanoyl-[acyl-carrier protein] + Malonyl-[acyl-carrier protein] <=> 3-Oxotetradecanoyl-[acp] + CO2 + Acyl-carrier protein (R04726, EC 2.3.1.179, 2.3.1.41). Catalysed by 3-oxoacyl-[acyl-carrier-protein] synthase I: fabB; 3-oxoacyl-[acyl-carrier-protein] synthase II: fabF.
22. 3-Oxotetradecanoyl-[acp] <=> (3R)-3-Hydroxytetradecanoyl-[acyl-carrier protein]. (3R)-3-Hydroxytetradecanoyl-[acyl-carrier protein] + NADP+ <=> 3-Oxotetradecanoyl-[acp] + NADPH + H+ (R04566, EC 1.1.1.100). Catalysed by 3-oxoacyl-[acyl-carrier protein] reductase: PNIG_a1054, fabG.
23. (3R)-3-Hydroxytetradecanoyl-[acyl-carrier protein] <=> trans-Tetradec-2-enoyl-[acp]. (3R)-3-Hydroxytetradecanoyl-[acyl-carrier protein] <=> trans-Tetradec-2-enoyl-[acp] + H2O (R04568, EC 4.2.1.59). Catalysed by 3-hydroxyacyl-[acyl-carrier protein] dehydratase / trans-2-decenoyl-[acyl-carrier protein] isomerase: fabA; 3-hydroxyacyl-[acyl-carrier-protein] dehydratase: fabZ.
24. trans-Tetradec-2-enoyl-[acp] <=> Tetradecanoyl-[acp]. Tetradecanoyl-[acp] + NAD+ <=> trans-Tetradec-2-enoyl-[acp] + NADH + H+ (R04966, EC 1.3.1.9). Catalysed by enoyl-[acyl-carrier protein] reductase / trans-2-enoyl-CoA reductase (NAD+): fabV.
25. Tetradecanoyl-[acp] + Malonyl-[acyl-carrier protein] => 3-Oxohexadecanoyl-[acp]. Tetradecanoyl-[acp] + Malonyl-[acyl-carrier protein] <=> 3-Oxohexadecanoyl-[acp] + CO2 + Acyl-carrier protein (R04968, EC 2.3.1.179, 2.3.1.41). Catalysed by 3-oxoacyl-[acyl-carrier-protein] synthase I: fabB; 3-oxoacyl-[acyl-carrier-protein] synthase II: fabF.
26. 3-Oxohexadecanoyl-[acp] <=> (3R)-3-Hydroxypalmitoyl-[acyl-carrier protein]. (3R)-3-Hydroxypalmitoyl-[acyl-carrier protein] + NADP+ <=> 3-Oxohexadecanoyl-[acp] + NADPH + H+ (R04543, EC 1.1.1.100). Catalysed by 3-oxoacyl-[acyl-carrier protein] reductase: PNIG_a1054, fabG.
27. (3R)-3-Hydroxypalmitoyl-[acyl-carrier protein] <=> trans-Hexadec-2-enoyl-[acp]. (3R)-3-Hydroxypalmitoyl-[acyl-carrier protein] <=> trans-Hexadec-2-enoyl-[acp] + H2O (R04544, EC 4.2.1.59). Catalysed by 3-hydroxyacyl-[acyl-carrier protein] dehydratase / trans-2-decenoyl-[acyl-carrier protein] isomerase: fabA; 3-hydroxyacyl-[acyl-carrier-protein] dehydratase: fabZ.
28. trans-Hexadec-2-enoyl-[acp] <=> Hexadecanoyl-[acp]. Hexadecanoyl-[acp] + NAD+ <=> trans-Hexadec-2-enoyl-[acp] + NADH + H+ (R04969, EC 1.3.1.9). Catalysed by enoyl-[acyl-carrier protein] reductase / trans-2-enoyl-CoA reductase (NAD+): fabV.

[Fatty acid biosynthesis, initiation (module M00082, complete in this genome)]
1. Acetyl-CoA <=> Malonyl-CoA. ATP + Acetyl-CoA + HCO3- <=> ADP + Orthophosphate + Malonyl-CoA (R00742, EC 6.4.1.2). Catalysed by acetyl-CoA carboxylase, biotin carboxylase subunit: accC (PNIG_a0304); acetyl-CoA carboxylase carboxyl transferase subunit alpha: accA (PNIG_a2670); acetyl-CoA carboxylase carboxyl transferase subunit beta: accD (PNIG_a2744); acetyl-CoA carboxylase biotin carboxyl carrier protein: accB (PNIG_a0302).
2. Malonyl-CoA => Malonyl-[acyl-carrier protein]. Malonyl-CoA + Acyl-carrier protein <=> CoA + Malonyl-[acyl-carrier protein] (R01626, EC 2.3.1.39). Catalysed by [acyl-carrier-protein] S-malonyltransferase: fabD (PNIG_a2428).
3. From the substrate of step 1: Acetyl-CoA => Acetyl-[acyl-carrier protein]. Reaction R01624. No gene is listed for this step.
4. Acetyl-[acyl-carrier protein] + Malonyl-[acyl-carrier protein] => Acetoacetyl-[acp]. Reaction R04355 (fabB, fabF), as in step 1 of module M00083.
* Alternative to steps 3-4: Acetyl-CoA + Malonyl-[acyl-carrier protein] => Acetoacetyl-[acp]. Acetyl-CoA + Malonyl-[acyl-carrier protein] <=> Acetoacetyl-[acp] + CoA + CO2 (R10707, EC 2.3.1.180). Catalysed by 3-oxoacyl-[acyl-carrier-protein] synthase III: fabH (PNIG_b0429); acetoacetyl-[acyl-carrier protein] synthase: PNIG_a1843.

[Further reactions]
* Hexadecanoic acid => Palmitoyl-CoA. ATP + Hexadecanoic acid + CoA <=> AMP + Palmitoyl-CoA + Diphosphate (R01280, EC 6.2.1.3). Catalysed by long-chain-fatty-acid---CoA ligase: fadD (PNIG_b0678).
* Acyl-[acyl-carrier protein] + Malonyl-[acyl-carrier protein] => 3-Oxoacyl-[acyl-carrier protein]. Acyl-[acyl-carrier protein] + Malonyl-[acyl-carrier protein] <=> 3-Oxoacyl-[acyl-carrier protein] + CO2 + Acyl-carrier protein (R02768, EC 2.3.1.179, 2.3.1.41). Catalysed by 3-oxoacyl-[acyl-carrier-protein] synthase I: fabB; 3-oxoacyl-[acyl-carrier-protein] synthase II: fabF.
* 3-Oxoacyl-[acyl-carrier protein] <=> (3R)-3-Hydroxyacyl-[acyl-carrier protein]. (3R)-3-Hydroxyacyl-[acyl-carrier protein] + NADP+ <=> 3-Oxoacyl-[acyl-carrier protein] + NADPH + H+ (R02767, EC 1.1.1.100). Catalysed by 3-oxoacyl-[acyl-carrier protein] reductase: PNIG_a1054, fabG.
* (3R)-3-Hydroxyacyl-[acyl-carrier protein] <=> trans-2,3-Dehydroacyl-[acyl-carrier protein]. (3R)-3-Hydroxyacyl-[acyl-carrier protein] <=> trans-2,3-Dehydroacyl-[acyl-carrier protein] + H2O (R10208, EC 4.2.1.59). Catalysed by 3-hydroxyacyl-[acyl-carrier protein] dehydratase / trans-2-decenoyl-[acyl-carrier protein] isomerase: fabA; 3-hydroxyacyl-[acyl-carrier-protein] dehydratase: fabZ.
* trans-2,3-Dehydroacyl-[acyl-carrier protein] <=> Acyl-[acyl-carrier protein]. Acyl-[acyl-carrier protein] + NAD+ <=> trans-2,3-Dehydroacyl-[acyl-carrier protein] + NADH + H+ (R01403, EC 1.3.1.9). Catalysed by enoyl-[acyl-carrier protein] reductase / trans-2-enoyl-CoA reductase (NAD+): fabV.
* Hexadecanoyl-[acp] + Malonyl-[acyl-carrier protein] => 3-Oxostearoyl-[acp]. Hexadecanoyl-[acp] + Malonyl-[acyl-carrier protein] <=> 3-Oxostearoyl-[acp] + Acyl-carrier protein + CO2 (R07762, EC 2.3.1.179, 2.3.1.41). Catalysed by 3-oxoacyl-[acyl-carrier-protein] synthase I: fabB; 3-oxoacyl-[acyl-carrier-protein] synthase II: fabF.
* 3-Oxostearoyl-[acp] <=> (3R)-3-Hydroxyoctadecanoyl-[acyl-carrier protein]. 3-Oxostearoyl-[acp] + NADPH + H+ <=> (3R)-3-Hydroxyoctadecanoyl-[acyl-carrier protein] + NADP+ (R07763, EC 1.1.1.100). Catalysed by 3-oxoacyl-[acyl-carrier protein] reductase: PNIG_a1054, fabG.
* (3R)-3-Hydroxyoctadecanoyl-[acyl-carrier protein] <=> (2E)-Octadecenoyl-[acp]. (3R)-3-Hydroxyoctadecanoyl-[acyl-carrier protein] <=> (2E)-Octadecenoyl-[acp] + H2O (R07764, EC 2.3.1.-, 4.2.1.-). Catalysed by 3-hydroxyacyl-[acyl-carrier-protein] dehydratase: fabZ.
* trans-Dec-2-enoyl-[acp] <=> cis-Dec-3-enoyl-[acp] (R07639, EC 5.3.3.14). Catalysed by 3-hydroxyacyl-[acyl-carrier protein] dehydratase / trans-2-decenoyl-[acyl-carrier protein] isomerase: fabA.
* Long-chain fatty acid => Long-chain acyl-CoA. ATP + Long-chain fatty acid + CoA <=> AMP + Diphosphate + Long-chain acyl-CoA (R00390, EC 6.2.1.3). Catalysed by long-chain-fatty-acid---CoA ligase: fadD.

[Compounds on the reference map, across all species]
Acetyl-CoA; Malonyl-CoA; Palmitoyl-CoA; Acyl-[acyl-carrier protein]; Acyl-carrier protein; Hexadecanoic acid; Malonate; Long-chain fatty acid; 3-Oxoacyl-[acyl-carrier protein]; trans-2,3-Dehydroacyl-[acyl-carrier protein]; (9Z)-Octadecenoic acid; Oleoyl-[acyl-carrier protein]; Malonyl-[acyl-carrier protein]; (3R)-3-Hydroxyacyl-[acyl-carrier protein]; Octadecanoic acid; Decanoic acid; Dodecanoic acid; Long-chain acyl-CoA; Acetyl-[acyl-carrier protein]; Octadecanoyl-[acyl-carrier protein]; cis-Dec-3-enoyl-[acp]; But-2-enoyl-[acyl-carrier protein]; (3R)-3-Hydroxybutanoyl-[acyl-carrier protein]; (3R)-3-Hydroxydecanoyl-[acyl-carrier protein]; (3R)-3-Hydroxyoctanoyl-[acyl-carrier protein]; (3R)-3-Hydroxypalmitoyl-[acyl-carrier protein]; (3R)-3-Hydroxytetradecanoyl-[acyl-carrier protein]; Dodecanoyl-[acyl-carrier protein]; Acetoacetyl-[acp]; Butyryl-[acp]; 3-Oxohexanoyl-[acp]; (3R)-3-Hydroxyhexanoyl-[acyl-carrier protein]; trans-Hex-2-enoyl-[acp]; Hexanoyl-[acp]; 3-Oxooctanoyl-[acp]; trans-Oct-2-enoyl-[acp]; Octanoyl-[acp]; 3-Oxodecanoyl-[acp]; trans-Dec-2-enoyl-[acp]; Decanoyl-[acp]; 3-Oxododecanoyl-[acp]; (3R)-3-Hydroxydodecanoyl-[acyl-carrier protein]; trans-Dodec-2-enoyl-[acp]; 3-Oxotetradecanoyl-[acp]; trans-Tetradec-2-enoyl-[acp]; Tetradecanoyl-[acp]; 3-Oxohexadecanoyl-[acp]; trans-Hexadec-2-enoyl-[acp]; Hexadecanoyl-[acp]; Octanoic acid; Tetradecanoic acid; (9Z)-Hexadecenoic acid; 3-Oxostearoyl-[acp]; (3R)-3-Hydroxyoctadecanoyl-[acyl-carrier protein]; (2E)-Octadecenoyl-[acp]; Hexadecenoyl-[acyl-carrier protein]; Long-chain acyl-[acyl-carrier protein]; n-7 Unsaturated acyl-[acyl-carrier protein]

[Modules complete in this genome]
* beta-Oxidation, acyl-CoA synthesis (M00086)
* Fatty acid biosynthesis, initiation (M00082)
* Fatty acid biosynthesis, elongation (M00083)

[Related pathways]
* Citrate cycle (TCA cycle); Fatty acid degradation; Mycolic acid biosynthesis; beta-Alanine metabolism; Glycerolipid metabolism; Glycerophospholipid metabolism; Pyruvate metabolism; Lipoic acid metabolism
